Vesicle trafficking > multi-pathway trafficking regulation > vesicle tethering > GARP/EARP complexes > component VPS52/POK
Glycine max, MapMan bin assignment (MapMan store resource 533)

Identifier: 22.5.2.8.2
Parent bin: Vesicle trafficking > multi-pathway trafficking regulation > vesicle tethering > GARP/EARP complexes

Genes assigned to this bin (2):
- LOC100817329 (vacuolar protein sorting-associated protein 52 A)
- LOC100810735 (vacuolar protein sorting-associated protein 52 A)
